Protein lipoylation via endogenous pathway in Mycolicibacterium doricum

Class: Protein modification. Proteins placed by automatic annotation (unreviewed entries).

Sub-pathway: protein N(6)-(lipoyl)lysine from octanoyl-[acyl-carrier-protein]
Step 2 of 2: lipoyl synthase (EC 2.8.1.8). Genes: lipA (AWC01_12070, A0A1X1T6U6)
  [[Fe-S] cluster scaffold protein carrying a second [4Fe-4S](2+) cluster] + N(6)-octanoyl-L-lysyl-[protein] + 2 oxidized [2Fe-2S]-[ferredoxin] + 2 S-adenosyl-L-methionine + 4 H(+) = [[Fe-S] cluster scaffold protein] + N(6)-[(R)-dihydrolipoyl]-L-lysyl-[protein] + 4 Fe(3+) + 2 hydrogen sulfide + 2 5'-deoxyadenosine + 2 L-methionine + 2 reduced [2Fe-2S]-[ferredoxin] [RHEA:16585]
